A KEGG organism pathway
Organism: Dietzia lutea (Prokaryotes > Bacteria > Actinomycetota > Dietzia)
Projected from a reference pathway through KEGG orthologs, so not all of it need apply to this organism.

[Genes]
A6035_17095: N-acetylmuramoyl-L-alanine amidase [K01448; EC 3.5.1.28]
A6035_00180: peptidylprolyl isomerase [K03767; EC 5.2.1.8]
A6035_16235: hypothetical protein [K14205; EC 2.3.2.3]

This pathway is Cationic antimicrobial peptide (CAMP) resistance - Dietzia lutea.
KEGG pathway dlu01503
Class: Human Diseases > Drug resistance: antimicrobial

Cationic antimicrobial peptides (CAMPs) play an important role in host defense against microbial infection and are key components of the innate immune response. These are found among all classes of life ranging from prokaryotes to humans. In addition to the natural peptides, thousands of synthetic variants have been produced. CAMPs weaken the integrity of the bacterial inner and outer membranes and subsequently kill bacterial cells. On the other hand, bacteria have developed a number of mechanisms against CAMPs. These resistance mechanisms include decreased affinity to CAMPs by substitution of anionic cell surface constituents with cationic molecules; biosynthesis and crosslinking of cell envelope components; external trapping mechanisms that bind or neutralize the CAMPs by direct secretion of proteins, or the release of CAMPs binding molecules from the host cell surface; membrane efflux pumps; and production of peptidases.
